Organism: Sulfuricella denitrificans skB26, genome GCF_000297055.2 (Betaproteobacteria); 7 of 16 orthologous groups of one pathway present.

- RpoA, DNA-directed RNA polymerase, alpha subunit/40 kD subunit (COG0202): SCD_RS03230 (WP_009206560.1, 328 aa)
- RpoB, DNA-directed RNA polymerase, beta subunit/140 kD subunit (COG0085): SCD_RS03070 (WP_009206592.1, 1357 aa)
- RpoC, DNA-directed RNA polymerase, beta' subunit/160 kD subunit (COG0086): SCD_RS03075 (WP_009206591.1, 1400 aa)
- RpoD, DNA-directed RNA polymerase, sigma subunit (sigma70/sigma32) (COG0568): SCD_RS05395 (WP_009206126.1, 320 aa), SCD_RS05550 (WP_009206096.1, 319 aa), SCD_RS12095 (WP_009205448.1, 631 aa), SCD_RS13065 (WP_009207600.1, 287 aa)
- RpoE, DNA-directed RNA polymerase specialized sigma subunit, sigma24 family (COG1595): SCD_RS00920 (WP_009207019.1, 169 aa), SCD_RS04060 (WP_041673674.1, 187 aa), SCD_RS06885 (WP_009205830.1, 199 aa), SCD_RS09555 (WP_009204936.1, 186 aa), SCD_RS12845 (WP_009207643.1, 179 aa), SCD_RS15355 (WP_009207815.1, 173 aa)
- RpoZ, DNA-directed RNA polymerase, subunit K/omega (COG1758): SCD_RS02540 (WP_009206693.1, 68 aa)
- FliA, DNA-directed RNA polymerase specialized sigma subunit (COG1191): SCD_RS06280 (WP_009205951.1, 236 aa)
Not found in this genome: RpoE (COG3343), RpoEps (COG5503), RpoF (COG1460), RpoN (COG1508), RPB5 (COG2012), RPB7 (COG1095), RPB9 (COG1594), RPB11 (COG1761), RPC10 (COG1996)

Pathway or system: RNA polymerase.
